# Phosphonate and phosphinate metabolism - Anastrepha ludens (Mexican fruit fly)
KEGG pathway alud00440
Organism: Anastrepha ludens (Mexican fruit fly) (Eukaryotes > Animals > Insects > Diptera)
Genes are placed on KEGG's reference pathway by orthology. The organism may not use every step.
Class: Metabolism > Metabolism of other amino acids

Reactions
  2-Aminoethylphosphonate => CMP-2-aminoethylphosphonate. CTP + 2-Aminoethylphosphonate <=> Diphosphate + CMP-2-aminoethylphosphonate (R04247, EC 2.7.7.14). Catalysed by ethanolamine-phosphate cytidylyltransferase: Pect (128864598).
  CMP-2-aminoethylphosphonate => Diacylglyceryl-2-aminoethylphosphonate. CMP-2-aminoethylphosphonate + 1,2-Diacyl-sn-glycerol <=> CMP + Diacylglyceryl-2-aminoethylphosphonate (R04920, EC 2.7.8.1). Catalysed by ethanolaminephosphotransferase: 128863546, 128865126, bbc (128868392).
  N-Trimethyl-2-aminoethylphosphonate => CMP-N-trimethyl-2-aminoethylphosphonate. CTP + N-Trimethyl-2-aminoethylphosphonate <=> Diphosphate + CMP-N-trimethyl-2-aminoethylphosphonate (R02590, EC 2.7.7.15). Catalysed by choline-phosphate cytidylyltransferase: Pcyt2 (128859543).
